Organism: Callithrix jacchus

Receptors in cell-cell communication lists:
- ABCA1: listed by ConnectomeDB2025; inferred from the human pair; PMID 14559902

Ligand: PLTP